MapMan bin: Carbohydrate metabolism > oxidative pentose phosphate pathway > oxidative phase
Species: Lolium perenne
Database: MapMan bin assignment (PLAZA 5.0)
Identifier: 3.9.1
Parent bin: Carbohydrate metabolism > oxidative pentose phosphate pathway
Child terms with annotated genes: Carbohydrate metabolism > oxidative pentose phosphate pathway > oxidative phase > glucose-6-phosphate dehydrogenase (5); Carbohydrate metabolism > oxidative pentose phosphate pathway > oxidative phase > 6-phosphogluconolactonase (5); Carbohydrate metabolism > oxidative pentose phosphate pathway > oxidative phase > 6-phosphogluconate dehydrogenase (1)

Carbohydrate metabolism > oxidative pentose phosphate pathway > oxidative phase > glucose-6-phosphate dehydrogenase (5):
V3.Lp_chr2_0G1184 V3.Lp_chr2_0G17198 V3.Lp_chr4_0G21670 V3.Lp_chr6_0G11064 V3.Lp_chr4_0G17774

Carbohydrate metabolism > oxidative pentose phosphate pathway > oxidative phase > 6-phosphogluconolactonase (5):
- V3.Lp_chr7_0.1G4336
- V3.Lp_chr4_0G17672
- V3.Lp_chr5_0G17032
- V3.Lp_chr2_0G5382
- V3.Lp_chr5_0G17036

Carbohydrate metabolism > oxidative pentose phosphate pathway > oxidative phase > 6-phosphogluconate dehydrogenase (1):
V3.Lp_scaffold_9104G2
